Pathway: Chloroalkane and chloroalkene degradation - Pseudosulfitobacter sp. DSM 107133
KEGG pathway psdm00625
Organism: Pseudosulfitobacter sp. DSM 107133
Genes are placed on KEGG's reference pathway by orthology. The organism may not use every step.
Only part of this genome's gene assignments is listed here.
Class: Metabolism > Xenobiotics biodegradation and metabolism

Reactions
* 2-Chloroethanol => Chloroacetaldehyde. 2-Chloroethanol + 2 Ferricytochrome c <=> Chloroacetaldehyde + 2 Ferrocytochrome c + 2 H+ (R05285, EC 1.1.2.8). Catalysed by alcohol dehydrogenase (cytochrome c): qedA (DSM107133_04452).
* trans-3-Chloro-2-propene-1-ol => trans-3-Chloroallyl aldehyde. trans-3-Chloro-2-propene-1-ol + NAD+ <=> trans-3-Chloroallyl aldehyde + NADH + H+ (R05233, EC 1.1.1.1). Catalysed by S-(hydroxymethyl)glutathione dehydrogenase / alcohol dehydrogenase: flhA_1 (DSM107133_00969).
* cis-3-Chloro-2-propene-1-ol => cis-3-Chloroallyl aldehyde. cis-3-Chloro-2-propene-1-ol + NAD+ <=> cis-3-Chloroallyl aldehyde + NADH + H+ (R05234, EC 1.1.1.1). Catalysed by S-(hydroxymethyl)glutathione dehydrogenase / alcohol dehydrogenase: flhA_1.
